One carbon pool by folate - Mycolicibacterium aubagnense
KEGG pathway maub00670
Organism: Mycolicibacterium aubagnense (Prokaryotes > Bacteria > Actinomycetota > Mycolicibacterium)
Projected from a reference pathway through KEGG orthologs, so not all of it need apply to this organism.
Only part of this genome's gene assignments is listed here.
Class: Metabolism > Metabolism of cofactors and vitamins

Betaine biosynthesis, choline => betaine (module M00555, complete in this genome):
1. Choline => Betaine aldehyde. Choline + Oxygen <=> Betaine aldehyde + Hydrogen peroxide (R01022, EC 1.1.3.17). Catalysed by choline oxidase: MAUB_20700.
2. Betaine aldehyde => Betaine. Betaine aldehyde + NAD+ + H2O <=> Betaine + NADH + 2 H+ (R02565, EC 1.2.1.8). Catalysed by betaine-aldehyde dehydrogenase: MAUB_19540, MAUB_20720, MAUB_53450. Alternatively: Betaine aldehyde + NADP+ + H2O <=> Betaine + NADPH + 2 H+ (R02566, EC 1.2.1.8). Catalysed by betaine-aldehyde dehydrogenase: MAUB_19540, MAUB_20720, MAUB_53450. Alternatively: Betaine aldehyde + Oxygen + H2O <=> Betaine + Hydrogen peroxide (R08211, EC 1.1.3.17). Catalysed by choline oxidase: MAUB_20700.

Cysteine biosynthesis, homocysteine + serine => cysteine (module M00338, complete in this genome):
1. L-Serine + L-Homocysteine => L-Cystathionine. L-Serine + L-Homocysteine <=> L-Cystathionine + H2O (R01290, EC 4.2.1.22). Catalysed by cystathionine beta-synthase: MAUB_43100.
2. L-Cystathionine => L-Cysteine. L-Cystathionine + H2O <=> L-Cysteine + Ammonia + 2-Oxobutanoate (R01001, EC 4.4.1.1). Catalysed by cystathionine gamma-lyase: MAUB_54120.

Methionine degradation (module M00035, partly present):
1. L-Methionine => S-Adenosyl-L-methionine. Orthophosphate + Diphosphate + S-Adenosyl-L-methionine <=> ATP + L-Methionine + H2O (R00177, EC 2.5.1.6). Catalysed by S-adenosylmethionine synthetase: metK (MAUB_02800).
2. S-Adenosyl-L-methionine => S-Adenosyl-L-homocysteine. Reaction R04858.
3. S-Adenosyl-L-homocysteine => L-Homocysteine. S-Adenosyl-L-homocysteine + H2O <=> Adenosine + L-Homocysteine (R00192, EC 3.13.2.1). Catalysed by adenosylhomocysteinase: ahcY (MAUB_16940).
4. L-Serine + L-Homocysteine => L-Cystathionine. Reaction R01290 (MAUB_43100), as in step 1 of module M00338.

C1-unit interconversion, prokaryotes (module M00140, partly present):
1. Tetrahydrofolate <=> 5,10-Methylenetetrahydrofolate. 5,10-Methylenetetrahydrofolate + Glycine + H2O <=> Tetrahydrofolate + L-Serine (R00945, EC 2.1.2.1). Catalysed by glycine hydroxymethyltransferase: glyA_1 (MAUB_20820), glyA_2 (MAUB_43340).
2. 5,10-Methylenetetrahydrofolate <=> 5,10-Methenyltetrahydrofolate. 5,10-Methylenetetrahydrofolate + NADP+ <=> 5,10-Methenyltetrahydrofolate + NADPH (R01220, EC 1.5.1.5). Catalysed by methylenetetrahydrofolate dehydrogenase (NADP+) / methenyltetrahydrofolate cyclohydrolase: folD (MAUB_18560).
3. 5,10-Methenyltetrahydrofolate <=> 10-Formyltetrahydrofolate. 5,10-Methenyltetrahydrofolate + H2O <=> 10-Formyltetrahydrofolate + H+ (R01655, EC 3.5.4.9). Catalysed by methylenetetrahydrofolate dehydrogenase (NADP+) / methenyltetrahydrofolate cyclohydrolase: folD.
4. 10-Formyltetrahydrofolate <=> Tetrahydrofolate. Reaction R00943.

Further reactions:
- 5-Methyltetrahydrofolate <=> Tetrahydrofolate. 5-Methyltetrahydrofolate + L-Homocysteine <=> Tetrahydrofolate + L-Methionine (R00946, EC 2.1.1.13). Catalysed by 5-methyltetrahydrofolate--homocysteine methyltransferase: MAUB_52950.
- Tetrahydrofolate <=> 5,10-Methylenetetrahydrofolate. [Protein]-S8-aminomethyldihydrolipoyllysine + Tetrahydrofolate <=> Dihydrolipoylprotein + 5,10-Methylenetetrahydrofolate + Ammonia (R04125, EC 2.1.2.10). Catalysed by glycine cleavage system T protein (aminomethyltransferase): gcvT (MAUB_51540).
- 5,10-Methylenetetrahydrofolate <=> Dihydrofolate. dUMP + 5,10-Methylenetetrahydrofolate <=> Dihydrofolate + dTMP (R02101, EC 2.1.1.45). Catalysed by thymidylate synthase: thyA (MAUB_56070).
- Dihydrofolate <=> Tetrahydrofolate. Tetrahydrofolate + NAD+ <=> Dihydrofolate + NADH + H+ (R00936, EC 1.5.1.3). Catalysed by dihydrofolate reductase: folA (MAUB_56080).
- Dihydrofolate <=> Tetrahydrofolate. Tetrahydrofolate + NADP+ <=> Dihydrofolate + NADPH + H+ (R00939, EC 1.5.1.3). Catalysed by dihydrofolate reductase: folA.
- 5,10-Methenyltetrahydrofolate => Folinic acid. Folinic acid <=> 5,10-Methenyltetrahydrofolate + H2O (R02300, EC 2.1.2.10). Catalysed by glycine cleavage system T protein (aminomethyltransferase): gcvT.
- Folinic acid => 5,10-Methenyltetrahydrofolate. ATP + Folinic acid + H+ <=> ADP + Orthophosphate + 5,10-Methenyltetrahydrofolate (R02301, EC 6.3.3.2). Catalysed by 5-formyltetrahydrofolate cyclo-ligase: MAUB_41860.
- 5,10-Methenyltetrahydrofolate => Tetrahydrofolate. 5'-Phosphoribosylglycinamide + 5,10-Methenyltetrahydrofolate + H2O <=> 5'-Phosphoribosyl-N-formylglycinamide + Tetrahydrofolate (R04326, EC 2.1.2.2). Catalysed by phosphoribosylglycinamide formyltransferase 1: purN (MAUB_41580).
- 10-Formyltetrahydrofolate => Tetrahydrofolate. 10-Formyltetrahydrofolate + H2O <=> Formate + Tetrahydrofolate (R00944, EC 3.5.1.10). Catalysed by formyltetrahydrofolate deformylase: purU (MAUB_11060).
- 10-Formyltetrahydrofolate <=> Tetrahydrofolate. 10-Formyltetrahydrofolate + 5'-Phosphoribosylglycinamide <=> Tetrahydrofolate + 5'-Phosphoribosyl-N-formylglycinamide (R04325, EC 2.1.2.2). Catalysed by phosphoribosylglycinamide formyltransferase 1: purN.
- 10-Formyltetrahydrofolate <=> Tetrahydrofolate. 10-Formyltetrahydrofolate + 1-(5'-Phosphoribosyl)-5-amino-4-imidazolecarboxamide <=> Tetrahydrofolate + 1-(5'-Phosphoribosyl)-5-formamido-4-imidazolecarboxamide (R04560, EC 2.1.2.3). Catalysed by phosphoribosylaminoimidazolecarboxamide formyltransferase / IMP cyclohydrolase: purH (MAUB_41590).
- Folate => Tetrahydrofolate. Tetrahydrofolate + 2 NAD+ <=> Folate + 2 NADH + 2 H+ (R00937, EC 1.5.1.3). Catalysed by dihydrofolate reductase: folA.
- Folate => Tetrahydrofolate. Tetrahydrofolate + 2 NADP+ <=> Folate + 2 NADPH + 2 H+ (R00940, EC 1.5.1.3). Catalysed by dihydrofolate reductase: folA.
- Folate <=> Dihydrofolate. Dihydrofolate + NAD+ <=> Folate + NADH + H+ (R02235, EC 1.5.1.3). Catalysed by dihydrofolate reductase: folA.
- Folate <=> Dihydrofolate. Dihydrofolate + NADP+ <=> Folate + NADPH + H+ (R02236, EC 1.5.1.3). Catalysed by dihydrofolate reductase: folA.

Other genes on the map:
- gcvP (MAUB_07310): glycine dehydrogenase (decarboxylating) [K00281; EC 1.4.4.2]
- lpdA (MAUB_24390): dihydrolipoyl dehydrogenase [K00382; EC 1.8.1.4]
- gcvH (MAUB_07370): glycine cleavage system H protein [K02437]

Modules complete in this genome:
- Cysteine biosynthesis, homocysteine + serine => cysteine (M00338)
- Betaine biosynthesis, choline => betaine (M00555)
- Glycine cleavage system (M00621)
